Chromatin organisation > DNA methylation > RNA-directed DNA methylation (RdDM) pathway > methyl-DNA-binding factor (SUVH2/9)
Avicennia marina, MapMan bin assignment (PLAZA 5.0)

Identifier: 12.5.1.1
Parent bin: Chromatin organisation > DNA methylation > RNA-directed DNA methylation (RdDM) pathway

Genes assigned to this bin (3):
- MSTRG.4188
- MSTRG.21929
- MSTRG.9848
